UDP-alpha-D-glucuronate biosynthesis in Candidatus Pantoea soli

Class: Nucleotide-sugar biosynthesis. Proteins placed by automatic annotation (unreviewed entries).

Sub-pathway: UDP-alpha-D-glucuronate from UDP-alpha-D-glucose
Step 1 of 1: UDP-glucose 6-dehydrogenase (EC 1.1.1.22). Genes: D8B20_09325 (A0A518XDD4)
  UDP-alpha-D-glucose + 2 NAD(+) + H2O = UDP-alpha-D-glucuronate + 2 NADH + 3 H(+) [RHEA:23596]
